Phosphotransferase system (PTS) - Sphingomonas panacisoli
KEGG pathway spai02060
Organism: Sphingomonas panacisoli (Prokaryotes > Bacteria > Alphaproteobacteria > Sphingomonas)
Projected from a reference pathway through KEGG orthologs, so not all of it need apply to this organism.
Only part of this genome's gene assignments is listed here.
Class: Environmental Information Processing > Membrane transport

Interactions and regulation (reference wiring, genes placed by orthology):
- Key: -> activation, -| inhibition, => induced expression, =| repressed expression, --- binding, -+- dissociation, ..> indirect effect, -/- lost interaction, ... state change.
- D-Mannose is linked to FPZ24_08805 [manXa] (relation type not given)
- FPZ24_08805 [manXa] is linked to D-Mannose 6-phosphate (relation type not given)
- N-Acetyl-D-glucosamine is linked to FPZ24_15850 [nagE] (relation type not given)
- FPZ24_15850 [nagE] is linked to N-Acetyl-D-glucosamine 6-phosphate (relation type not given)

Genes:
- FPZ24_08805: PTS sugar transporter subunit IIA [K02793; EC 2.7.1.191]
- FPZ24_15850: PTS N-acetyl-D-glucosamine transporter [K02804; EC 2.7.1.193]
- ptsP (FPZ24_00540): phosphoenolpyruvate--protein phosphotransferase [K08484; EC 2.7.3.9]
- ptsP (FPZ24_15855): phosphoenolpyruvate--protein phosphotransferase [K23993; EC 2.7.3.9, 2.7.1.202]
